Pentose phosphate pathway in Gimesia aquarii

Class: Carbohydrate degradation. Proteins placed by automatic annotation (unreviewed entries).

Sub-pathway: D-glyceraldehyde 3-phosphate and beta-D-fructose 6-phosphate from D-ribose 5-phosphate and D-xylulose 5-phosphate (non-oxidative stage)
Step 2 of 3: transaldolase (EC 2.2.1.2). Genes: tal_2 (V202x_49030, A0A517X1V4)
  D-sedoheptulose 7-phosphate + D-glyceraldehyde 3-phosphate = D-erythrose 4-phosphate + beta-D-fructose 6-phosphate [RHEA:17053]

Sub-pathway: D-ribulose 5-phosphate from D-glucose 6-phosphate (oxidative stage)
Step 1 of 3: glucose-6-phosphate dehydrogenase (NADP(+)) (EC 1.1.1.49); glucose-6-phosphate dehydrogenase [NAD(P)(+)] (EC 1.1.1.363). Genes: zwf (V202x_16500, A0A517WSR0)
  D-glucose 6-phosphate + NADP(+) = 6-phospho-D-glucono-1,5-lactone + NADPH + H(+) [RHEA:15841]
Step 3 of 3: phosphogluconate dehydrogenase (NADP(+)-dependent, decarboxylating) (EC 1.1.1.44). Genes: gndA (V202x_26980, A0A517WVN5)
  6-phospho-D-gluconate + NADP(+) = D-ribulose 5-phosphate + CO2 + NADPH [RHEA:10116]
